# Glycosylphosphatidylinositol (GPI)-anchor biosynthesis - Electrophorus electricus (electric eel)
KEGG pathway eee00563
Organism: Electrophorus electricus (electric eel) (Eukaryotes > Animals > Fishes > Gymnotiformes)
Genes are placed on KEGG's reference pathway by orthology. The organism may not use every step.
Class: Metabolism > Glycan biosynthesis and metabolism

GPI-anchor remodeling (module M00983, complete in this genome)
(1) C22970 => C22971. C22970 + H2O <=> C22971 + Hexadecanoic acid (R13398, EC 3.-.-.-). Catalysed by GPI inositol-deacylase: pgap1 (113575355).
(2) C22971 => C22963. C22971 + H2O <=> C22963 + Ethanolamine phosphate (R13399, EC 3.1.-.-). Catalysed by ethanolamine phosphate phosphodiesterase: mppe1 (113582403).
(3) C22963 => C22964. C22963 + H2O <=> C22964 + Unsaturated fatty acid (R13394, EC 3.1.1.-). Catalysed by post-GPI attachment to proteins factor 3: pgap3 (113576885).
(4) C22964 => C22965. C22964 + Stearoyl-CoA <=> C22965 + CoA (R13396, EC 2.3.1.-). Catalysed by post-GPI attachment to proteins factor 2: pgap2 (113573621).

GPI-anchor biosynthesis, core oligosaccharide (module M00065, partly present)
(1) 1-Phosphatidyl-D-myo-inositol => (GlcNAc)1 (Ino-P)1. UDP-N-acetyl-D-glucosamine + 1-Phosphatidyl-D-myo-inositol <=> UDP + G00143 (R05916, EC 2.4.1.198). Catalysed by phosphatidylinositol N-acetylglucosaminyltransferase subunit A: piga (113590771); phosphatidylinositol N-acetylglucosaminyltransferase subunit H: pigh (113570534); phosphatidylinositol N-acetylglucosaminyltransferase subunit C: pigc (113587364); phosphatidylinositol N-acetylglucosaminyltransferase subunit Q: pigq (113572884); phosphatidylinositol N-acetylglucosaminyltransferase subunit P: pigp (113581656); dolichol phosphate-mannose biosynthesis regulatory protein: dpm2 (113577593); phosphatidylinositol N-acetylglucosaminyltransferase subunit Y: pyurf (113583351).
(2) (GlcNAc)1 (Ino-P)1 => (GlcN)1 (Ino-P)1. G00143 + H2O <=> G00144 + Acetate (R05917, EC 3.5.1.89). Catalysed by N-acetylglucosaminylphosphatidylinositol deacetylase: pigl (113589992).
(3) (GlcN)1 (Ino-P)1 => (GlcN)1 (Ino(acyl)-P)1. G00144 + Palmitoyl-CoA <=> G00145 + CoA (R05918, EC 2.3.-.-). Catalysed by glucosaminylphosphatidylinositol acyltransferase: pigw (113577563).
(4) (GlcN)1 (Ino(acyl)-P)1 => (GlcN)1 (Ino(acyl)-P)1 (Man)1. Dolichyl phosphate D-mannose + G00145 <=> Dolichyl phosphate + G00146 (R05919, EC 2.4.1.-). Catalysed by GPI mannosyltransferase 1 subunit M: pigm (113571943); GPI mannosyltransferase 1 subunit X: pigx (113576373).
(5) (GlcN)1 (Ino(acyl)-P)1 (Man)1 <=> (GlcN)1 (Ino(acyl)-P)1 (Man)2. G00146 + Dolichyl phosphate D-mannose <=> G13128 + Dolichyl phosphate (R12350, EC 2.4.1.-). Catalysed by GPI mannosyltransferase 2: pigv (113572231).
(6) (GlcN)1 (Ino(acyl)-P)1 (Man)2 <=> (GlcN)1 (Ino(acyl)-P)1 (Man)2 (EtN)1 (P)1. G13128 + Phosphatidylethanolamine <=> G00148 + 1,2-Diacyl-sn-glycerol (R12351, EC 2.7.-.-). Catalysed by GPI ethanolamine phosphate transferase 1: pign (113573900).
(7) (GlcN)1 (Ino(acyl)-P)1 (Man)2 (EtN)1 (P)1 => (GlcN)1 (Ino(acyl)-P)1 (Man)3 (EtN)1 (P)1. Dolichyl phosphate D-mannose + G00148 <=> Dolichyl phosphate + G00149 (R05922, EC 2.4.1.-). Catalysed by GPI mannosyltransferase 3: pigb (113584440).
(8) (GlcN)1 (Ino(acyl)-P)1 (Man)3 (EtN)1 (P)1 => (GlcN)1 (Ino(acyl)-P)1 (Man)3 (EtN)2 (P)2. Phosphatidylethanolamine + G00149 <=> 1,2-Diacyl-sn-glycerol + G13044 (R08107, EC 2.7.-.-). Catalysed by GPI ethanolamine phosphate transferase 2/3 subunit F: pigf (113572796); GPI ethanolamine phosphate transferase 3 subunit O: pigo (113575140).
(9) (GlcN)1 (Ino(acyl)-P)1 (Man)3 (EtN)2 (P)2 => (GlcN)1 (Ino(acyl)-P)1 (Man)3 (EtN)3 (P)3. Phosphatidylethanolamine + G13044 <=> 1,2-Diacyl-sn-glycerol + G13152 (R12702, EC 2.7.-.-). Catalysed by GPI ethanolamine phosphate transferase 2/3 subunit F: pigf.

Further reactions
- (GlcN)1 (Ino(acyl)-P)1 (Man)4 (EtN)1 (P)1 + Phosphatidylethanolamine => (GlcN)1 (Ino(acyl)-P)1 (Man)4 (EtN)2 (P)2. Phosphatidylethanolamine + G00140 <=> 1,2-Diacyl-sn-glycerol + G00141 (R05923, EC 2.7.-.-). Catalysed by GPI ethanolamine phosphate transferase 2/3 subunit F: pigf; GPI ethanolamine phosphate transferase 3 subunit O: pigo.
- (GlcN)1 (Ino(acyl)-P)1 (Man)4 (EtN)2 (P)2 + Phosphatidylethanolamine => (GlcN)1 (Ino(acyl)-P)1 (Man)4 (EtN)3 (P)3. Phosphatidylethanolamine + G00141 <=> 1,2-Diacyl-sn-glycerol + G00151 (R05924, EC 2.7.-.-). Catalysed by GPI ethanolamine phosphate transferase 2/3 subunit F: pigf.
- C22972 => Hexadecanoic acid + C22966. C22972 + H2O <=> C22966 + Hexadecanoic acid (R12687, EC 3.-.-.-). Catalysed by GPI inositol-deacylase: pgap1.
- C22966 => C22967. C22966 + H2O <=> C22967 + Unsaturated fatty acid (R13395, EC 3.1.1.-). Catalysed by post-GPI attachment to proteins factor 3: pgap3.
- (GlcN)1 (Man)3 (EtN)2 (P)2 (protein)1 (Ino-P)1 => (GalNAc)1 (GlcN)1 (Man)3 (EtN)2 (P)2 (protein)1 (Ino-P)1. UDP-N-acetyl-D-galactosamine + G13046 <=> UDP + G13350 (R13390). Catalysed by post-GPI attachment to proteins factor 4: pgap4 (113577681).
- (GalNAc)1 (GlcN)1 (Man)3 (EtN)2 (P)2 (protein)1 (Ino-P)1 => (Gal)1 (GalNAc)1 (GlcN)1 (Man)3 (EtN)2 (P)2 (protein)1 (Ino-P)1. UDP-D-galactose + G13350 <=> UDP + G13351 (R13391, EC 2.4.1.62). Catalysed by ganglioside galactosyltransferase: b3galt4 (113584319).

Other genes on the map
- gpaa1 (113591281): GPI-anchor transamidase subunit GAA1 [K05289]
- pigk (113570145): GPI-anchor transamidase subunit K [K05290]
- pigs (113582649): GPI-anchor transamidase subunit S [K05291]
- pigt (113582246): GPI-anchor transamidase subunit T [K05292]
- pigu (113587578): GPI-anchor transamidase subunit U [K05293]

Modules complete in this genome
- GPI-anchor remodeling (M00983)
